FAD biosynthesis in Flavivirga aquatica

Class: Cofactor biosynthesis. Proteins placed by automatic annotation (unreviewed entries).

Sub-pathway: FAD from FMN
Step 1 of 1: FAD synthase (EC 2.7.7.2); riboflavin kinase (EC 2.7.1.26). Genes: A8C32_12335 (A0A1E5TDN9)
  FMN + ATP + H(+) = FAD + diphosphate [RHEA:17237]
  riboflavin + ATP = FMN + ADP + H(+) [RHEA:14357]
